Selenocysteinyl-tRNA(Sec) biosynthesis in Gottfriedia solisilvae

Class: Aminoacyl-tRNA biosynthesis. Proteins placed by automatic annotation (unreviewed entries).

Sub-pathway: L-seryl-tRNA(Sec) from L-serine and tRNA(Sec)
Step 1 of 1: serine--tRNA ligase (EC 6.1.1.11). Genes: serS (GCM10007380_43360, A0A8J3F315)
  tRNA(Sec) + L-serine + ATP = L-seryl-tRNA(Sec) + AMP + diphosphate + H(+) [RHEA:42580]
  tRNA(Ser) + L-serine + ATP = L-seryl-tRNA(Ser) + AMP + diphosphate + H(+) [RHEA:12292]
